Organism: Acidothermaceae bacterium B102, genome GCA_033097465.1 (Actinomycetota); 1 of 7 orthologous groups of one pathway present.

- DotG, Type IVB secretion/DNA transfer system protein DotG/IcmE, contains pentapeptide repeats (COG1357): acdb102_04520 (BEP12141.1, 190 aa), acdb102_05890 (BEP12278.1, 544 aa), acdb102_22620 (BEP13951.1, 282 aa), acdb102_28200 (BEP14509.1, 371 aa), acdb102_42590 (BEP15948.1, 268 aa)
Not found in this genome: DotC (COG6034), DotD (COG6035), DotE (COG6036), DotF (COG6037), DotH (COG6038), DotN (COG6039)

Pathway or system: Type IVB secretion/DNA transfer system.
